EMBL GEMs Acetobacter senegalensis 108B: Lysine metabolism
Organism: Acetobacter senegalensis 108B
16 reactions and 7 genes.
The model file names no subsystems; reactions are grouped by the subsystem or pathway that their identifiers have in BiGG, VMH, KEGG or MetaCyc, so a group may be only a fragment of its pathway.

- L-Lysine + O2 => CO2 + H+ + H2O + 5-Aminopentanamide in the cytosol. Lysine oxygenase (EC 1.13.12.2), no gene assigned.
- H2O + 5-Aminopentanamide => 5-Aminopentanoate + Ammonia in the cytosol. APENTAMAH (EC 3.5.1.30), no gene assigned.
- 2-Oxoglutarate + 5-Aminopentanoate <=> L-Glutamate + 5-Oxopentanoate in the cytosol. 5-aminopentanoate:2-oxoglutarate aminotransferase (EC 2.6.1.48), encoded by gabT.
- L-Glutamate + 2 Oxoadipate <=> 2-Oxoglutarate + L 2 Aminoadipate in the cytosol. 2 aminoadipate transaminase (EC 2.6.1.39), no gene assigned.
- 2-Oxoglutarate + D-Lysine <=> D-Glutamate + 6-Amino-2-oxohexanoate in the cytosol. D Lysine2 oxoglutarate aminotransferase, no gene assigned.
- 6-Amino-2-oxohexanoate <=> H2O + Delta1-Piperideine-2-carboxylate in the cytosol. PPD2CSPp spontaneous cyclization reaction, no gene assigned.
- H+ + NADPH + Delta1-Piperideine-2-carboxylate => NADP+ + L-Pipecolate in the cytosol. L PipecolateNADP 2 oxidoreductase (EC 1.5.1.21), no gene assigned.
- O2 + L-Pipecolate => H+ + Hydrogen peroxide + 2,3,4,5-Tetrahydropyridine-2-carboxylate in the cytosol. L Pipecolateoxygen 1 6 oxidoreductase (EC 1.5.3.7), encoded by ASN_RS09745.
- H+ + H2O + 2,3,4,5-Tetrahydropyridine-2-carboxylate <=> L 2 Aminoadipate 6 semialdehyde in the cytosol. AAPSAS (EC 1.2.1.31, 1.4.1.18), no gene assigned.
- H2O + NAD+ + L 2 Aminoadipate 6 semialdehyde => 2 H+ + NADH + L 2 Aminoadipate in the cytosol. L-aminoadipate-semialdehyde dehydrogenase (NADH) (EC 1.2.1.31), no gene assigned.
- H2O + NAD+ + 5-Oxopentanoate => 2 H+ + NADH + Glutarate in the cytosol. Glutarate-semialdehyde:NAD+ oxidoreductase (EC 1.2.1.20), encoded by ASN_RS05800 or ASN_RS06940 or ASN_RS20450.
- ATP + CoA + Glutarate => ADP + Phosphate + Glutaryl-CoA in the cytosol. Glutaryl-CoA synthetase (EC 6.2.1.6), no gene assigned.
- FAD + H+ + Glutaryl-CoA => Crotonoyl-CoA + CO2 + FADH2 in the cytosol. Glutaryl-CoA dehydrogenase (citosol) (EC 1.3.99.7), no gene assigned.
- L-Lysine <=> D-Lysine in the cytosol. Lysine racemase (EC 5.1.1.9), no gene assigned.
- H+ + 2 Oxoadipate + Lipoamide => CO2 + S-Glutaryldihydrolipoamide in the cytosol. 2 Oxoadipatelipoamde 2 oxidoreductase decarboxylating and acceptor succinylating (EC 1.2.4.2), encoded by odhB.
- CoA + S-Glutaryldihydrolipoamide => Dihydrolipoamide + Glutaryl-CoA in the cytosol. Glutaryl CoAdihydrolipoamide S succinyltransferase (EC 2.3.1.61), encoded by ASN_RS01425.